A KEGG organism pathway
Organism: Rhodobacter capsulatus (Prokaryotes > Bacteria > Alphaproteobacteria > Rhodobacter)
Genes are placed on KEGG's reference pathway by orthology. The organism may not use every step.

Reactions:
  trans-Cinnamate => cis-3-(3-Carboxyethenyl)-3,5-cyclohexadiene-1,2-diol. trans-Cinnamate + Oxygen + NADH + H+ <=> cis-3-(3-Carboxyethenyl)-3,5-cyclohexadiene-1,2-diol + NAD+ (R06783, EC 1.14.12.19). Catalysed by 3-phenylpropionate/trans-cinnamate dioxygenase ferredoxin reductase component: thcD (RCAP_rcc03412).
  2-(1,2-Epoxy-1,2-dihydrophenyl)acetyl-CoA <=> 2-Oxepin-2(3H)-ylideneacetyl-CoA (R09837, EC 5.3.3.18). Catalysed by 2-(1,2-epoxy-1,2-dihydrophenyl)acetyl-CoA isomerase: paaG (RCAP_rcc03138).
  3-Oxo-5,6-dehydrosuberyl-CoA => 5-Carboxy-2-pentenoyl-CoA. 3-Oxo-5,6-dehydrosuberyl-CoA + CoA <=> 5-Carboxy-2-pentenoyl-CoA + Acetyl-CoA (R09839, EC 2.3.1.223). Catalysed by 2-(1,2-epoxy-1,2-dihydrophenyl)acetyl-CoA isomerase: paaG.
  (3S)-3-Hydroxyadipyl-CoA => 3-Oxoadipyl-CoA. (3S)-3-Hydroxyadipyl-CoA + NAD+ <=> 3-Oxoadipyl-CoA + NADH + H+ (R06941, EC 1.1.1.157). Catalysed by 3-hydroxybutyryl-CoA dehydrogenase: hbdA (RCAP_rcc00141).
  Phenylpropanoate => cis-3-(Carboxy-ethyl)-3,5-cyclo-hexadiene-1,2-diol. Phenylpropanoate + Oxygen + NADH + H+ <=> cis-3-(Carboxy-ethyl)-3,5-cyclo-hexadiene-1,2-diol + NAD+ (R06782, EC 1.14.12.19). Catalysed by 3-phenylpropionate/trans-cinnamate dioxygenase ferredoxin reductase component: thcD.
  Phenylpyruvate <=> L-Phenylalanine. L-Phenylalanine + 2-Oxoglutarate <=> Phenylpyruvate + L-Glutamate (R00694, EC 2.6.1.1, 2.6.1.9). Catalysed by aspartate aminotransferase: aspC1 (RCAP_rcc01471), aspC2 (RCAP_rcc02677); aspartate aminotransferase: tyrB (RCAP_rcc03382); histidinol-phosphate aminotransferase: hisC1 (RCAP_rcc02981), hisC2 (RCAP_rcc03107).
  D-Phenylalanine <=> Phenylpyruvate. D-Phenylalanine + 2-Oxoglutarate <=> Phenylpyruvate + D-Glutamate (R01582, EC 2.6.1.21). Catalysed by D-alanine transaminase: dat (RCAP_rcc03161).
  L-Phenylalanine => 2-Phenylacetamide. L-Phenylalanine + Oxygen <=> 2-Phenylacetamide + CO2 (R00698, EC 1.11.1.21). Catalysed by catalase-peroxidase: katG (RCAP_rcc01738).

Compounds on the reference map, across all species:
Pyruvate; Acetyl-CoA; Succinate; L-Phenylalanine; L-Tyrosine; Acetaldehyde; Succinyl-CoA; Fumarate; Phenylpyruvate; trans-Cinnamate; Benzoyl-CoA; Phenylacetyl-CoA; 2-Hydroxy-2,4-pentadienoate; Phenylacetaldehyde; 4-Hydroxyphenylacetate; 3-(2-Hydroxyphenyl)propanoate; trans-2-Hydroxycinnamate; alpha-Oxo-benzeneacetic acid; 3-Oxoadipyl-CoA; D-Phenylalanine; 2-Phenylacetamide; 2-Hydroxy-3-phenylpropenoate; N-Acetyl-L-phenylalanine; 4-Hydroxy-2-oxopentanoate; 3-(2,3-Dihydroxyphenyl)propanoate; Phenylacetylglutamine; 2-Hydroxy-6-oxonona-2,4-diene-1,9-dioate; Phenethylamine; 3-Hydroxyphenylacetate; Phenylacetylglycine; Phenyllactate; Phenylpropanoate; 2-Hydroxyphenylacetate; Phenylethyl alcohol; 2,6-Dihydroxyphenylacetate; Phenylacetic acid; 3-(3-Hydroxyphenyl)propanoic acid; cis-3-(Carboxy-ethyl)-3,5-cyclo-hexadiene-1,2-diol; trans-3-Hydroxycinnamate; cis-3-(3-Carboxyethenyl)-3,5-cyclohexadiene-1,2-diol; trans-2,3-Dihydroxycinnamate; 2-Hydroxy-6-ketononatrienedioate; 5-Carboxy-2-pentenoyl-CoA; (3S)-3-Hydroxyadipyl-CoA; Phenylglyoxylyl-CoA; 3-Oxo-5,6-dehydrosuberyl-CoA; 3-Oxo-5,6-dehydrosuberyl-CoA semialdehyde; 2-Oxepin-2(3H)-ylideneacetyl-CoA; 2-(1,2-Epoxy-1,2-dihydrophenyl)acetyl-CoA

The pathway described above: Phenylalanine metabolism - Rhodobacter capsulatus
KEGG pathway rcp00360
Class: Metabolism > Amino acid metabolism

Related pathways:
  Glycolysis / Gluconeogenesis; Citrate cycle (TCA cycle); Tyrosine metabolism; Benzoate degradation; Phenylalanine, tyrosine and tryptophan biosynthesis
